Arginine biosynthesis - Plutella xylostella (diamondback moth)
KEGG pathway pxy00220
Organism: Plutella xylostella (diamondback moth) (Eukaryotes > Animals > Insects > Lepidoptera)
The steps and any description are KEGG's general ones. This genome's genes are matched to them by orthology.
Class: Metabolism > Amino acid metabolism

## Reactions
N-(L-Arginino)succinate => L-Arginine + Fumarate. N-(L-Arginino)succinate <=> Fumarate + L-Arginine (R01086, EC 4.3.2.1). Catalysed by argininosuccinate lyase: Argl (105382003).
Ammonia => L-Glutamine. ATP + L-Glutamate + Ammonia <=> ADP + Orthophosphate + L-Glutamine (R00253, EC 6.3.1.2). Catalysed by glutamine synthetase: 105398191, 105384158, 105392479.
N-Acetylornithine => L-Ornithine. N-Acetylornithine + H2O <=> Acetate + L-Ornithine (R00669, EC 3.5.1.14). Catalysed by aminoacylase: 105381157, 105384203, 105392298, 105396706.
L-Arginine => L-Ornithine + Urea. L-Arginine + H2O <=> L-Ornithine + Urea (R00551, EC 3.5.3.1). Catalysed by arginase: arg (105391222).
L-Glutamate <=> Ammonia. L-Glutamate + NAD+ + H2O <=> 2-Oxoglutarate + Ammonia + NADH + H+ (R00243, EC 1.4.1.3). Catalysed by glutamate dehydrogenase (NAD(P)+): Gdh (105383861), LOC105384602 (105384602).
L-Glutamate <=> Ammonia. L-Glutamate + NADP+ + H2O <=> 2-Oxoglutarate + Ammonia + NADPH + H+ (R00248, EC 1.4.1.3). Catalysed by glutamate dehydrogenase (NAD(P)+): Gdh, LOC105384602.
L-Arginine <=> L-Citrulline. 2 L-Arginine + 4 Oxygen + 3 NADPH + 3 H+ <=> 2 Nitric oxide + 2 L-Citrulline + 3 NADP+ + 4 H2O (R00557, EC 1.14.13.39). Catalysed by nitric-oxide synthase, brain: Nos (105388816), NOS1 (105388815).
L-Glutamine => Ammonia. L-Glutamine + H2O <=> L-Glutamate + Ammonia (R00256, EC 3.5.1.2). Catalysed by glutaminase: GLS (105389281).
2-Oxoglutarate => L-Glutamate. L-Alanine + 2-Oxoglutarate <=> Pyruvate + L-Glutamate (R00258, EC 2.6.1.2). Catalysed by alanine transaminase: 105387451.
2-Oxoglutarate => L-Glutamate. L-Aspartate + 2-Oxoglutarate <=> Oxaloacetate + L-Glutamate (R00355, EC 2.6.1.1). Catalysed by aspartate aminotransferase, cytoplasmic: Got1 (105385171); aspartate aminotransferase, mitochondrial: Got2 (105386918).
